Lipid IV(A) biosynthesis in Mesorhizobium zhangyense

Class: Glycolipid biosynthesis. Proteins placed by automatic annotation (unreviewed entries).

Sub-pathway: lipid IV(A) from (3R)-3-hydroxytetradecanoyl-[acyl-carrier-protein] and UDP-N-acetyl-alpha-D-glucosamine
Step 1 of 6: acyl-[acyl-carrier-protein]--UDP-N-acetylglucosamine O-acyltransferase (EC 2.3.1.129). Genes: lpxA (G6N74_02925, A0A7C9V9I4)
  a (3R)-hydroxyacyl-[ACP] + UDP-N-acetyl-alpha-D-glucosamine = a UDP-3-O-[(3R)-3-hydroxyacyl]-N-acetyl-alpha-D-glucosamine + holo-[ACP] [RHEA:67812]
Step 2 of 6: UDP-3-O-acyl-N-acetylglucosamine deacetylase (EC 3.5.1.108). Genes: lpxC (G6N74_07910, A0A7C9V851)
  a UDP-3-O-[(3R)-3-hydroxyacyl]-N-acetyl-alpha-D-glucosamine + H2O = a UDP-3-O-[(3R)-3-hydroxyacyl]-alpha-D-glucosamine + acetate [RHEA:67816]
Step 6 of 6: tetraacyldisaccharide 4'-kinase (EC 2.7.1.130). Genes: lpxK (G6N74_20045, A0A7C9VBR8)
  a lipid A disaccharide + ATP = a lipid IVA + ADP + H(+) [RHEA:67840]
